MapMan bin: RNA processing > RNA modification > dihydrouridylation > tRNA dihydrouridine synthase
Species: Trifolium pratense
Database: MapMan bin assignment (PLAZA 5.0)
Identifier: 16.5.4.1
Parent bin: RNA processing > RNA modification > dihydrouridylation

Genes assigned to this bin (5):
TPR.G14594, TPR.G15263, TPR.G32210, TPR.G35301, TPR.G3690
